MapMan bin: Protein translocation > mitochondrion > outer mitochondrion membrane SAM insertion system > component Metaxin
Species: Chlamydomonas reinhardtii
Database: MapMan bin assignment (PLAZA 5.0)
Identifier: 23.2.2.2
Parent bin: Protein translocation > mitochondrion > outer mitochondrion membrane SAM insertion system

Genes assigned to this bin (1):
- CHLRE_03g177900v5 (uncharacterized protein)
